A KEGG organism pathway
Organism: Malurus melanocephalus (red-backed fairy wren) (Eukaryotes > Animals > Birds > Passeriformes)
Derived from the reference map by orthology, which does not show that the pathway is active here.

Reaction sequence 1
1. 3-Phospho-D-glycerate <=> 3-Phosphonooxypyruvate. 3-Phospho-D-glycerate + NAD+ <=> 3-Phosphonooxypyruvate + NADH + H+ (R01513, EC 1.1.1.95). Catalysed by D-3-phosphoglycerate dehydrogenase / 2-oxoglutarate reductase: PHGDH (130577440).
2. 3-Phosphonooxypyruvate <=> O-Phospho-L-serine. O-Phospho-L-serine + 2-Oxoglutarate <=> 3-Phosphonooxypyruvate + L-Glutamate (R04173, EC 2.6.1.52). Catalysed by phosphoserine aminotransferase: PSAT1 (130573248).
3. O-Phospho-L-serine => L-Serine. O-Phospho-L-serine + H2O <=> L-Serine + Orthophosphate (R00582, EC 3.1.3.3). Catalysed by phosphoserine phosphatase: PSPH (130586016).

Reaction sequence 2
1. Choline => Betaine aldehyde. Choline + Acceptor <=> Betaine aldehyde + Reduced acceptor (R01025, EC 1.1.99.1). Catalysed by choline dehydrogenase: CHDH (130581976).
2. Betaine aldehyde => Betaine. Betaine aldehyde + NAD+ + H2O <=> Betaine + NADH + 2 H+ (R02565, EC 1.2.1.8). Catalysed by aldehyde dehydrogenase family 7 member A1: ALDH7A1 (130574509). Alternatively: Betaine aldehyde + NADP+ + H2O <=> Betaine + NADPH + 2 H+ (R02566, EC 1.2.1.8). Catalysed by aldehyde dehydrogenase family 7 member A1: ALDH7A1.

Reaction sequence 3
1. Glycine + Lipoylprotein <=> [Protein]-S8-aminomethyldihydrolipoyllysine + CO2 (R03425, EC 1.4.4.2). Catalysed by glycine cleavage system P protein (glycine dehydrogenase): 130580470.
2. [Protein]-S8-aminomethyldihydrolipoyllysine + Tetrahydrofolate <=> Dihydrolipoylprotein + 5,10-Methylenetetrahydrofolate + Ammonia (R04125, EC 2.1.2.10). Catalysed by glycine cleavage system T protein (aminomethyltransferase): AMT (130574689).
3. Dihydrolipoylprotein => Lipoylprotein. Dihydrolipoylprotein + NAD+ <=> Lipoylprotein + NADH + H+ (R03815, EC 1.8.1.4). Catalysed by dihydrolipoyl dehydrogenase: 130575847.
4. From the substrate of step 2: Glycine + Tetrahydrofolate => Ammonia + 5,10-Methylenetetrahydrofolate. Glycine + Tetrahydrofolate + NAD+ <=> 5,10-Methylenetetrahydrofolate + Ammonia + CO2 + NADH + H+ (R01221, EC 1.4.1.27). Catalysed by glycine cleavage system P protein (glycine dehydrogenase): 130580470; dihydrolipoyl dehydrogenase: 130575847; glycine cleavage system T protein (aminomethyltransferase): AMT; glycine cleavage system H protein: GCSH (130577286).

Reaction sequence 4
1. Betaine => N,N-Dimethylglycine. Betaine + L-Homocysteine <=> N,N-Dimethylglycine + L-Methionine (R02821, EC 2.1.1.5). Catalysed by betaine-homocysteine S-methyltransferase: 130572275.
2. N,N-Dimethylglycine => Sarcosine. N,N-Dimethylglycine + Tetrahydrofolate + Electron-transferring flavoprotein <=> Sarcosine + 5,10-Methylenetetrahydrofolate + Reduced electron-transferring flavoprotein (R01565, EC 1.5.8.4). Catalysed by dimethylglycine dehydrogenase: DMGDH (130572274).
3. Sarcosine => Glycine. Sarcosine + Tetrahydrofolate + Electron-transferring flavoprotein <=> Glycine + 5,10-Methylenetetrahydrofolate + Reduced electron-transferring flavoprotein (R00611, EC 1.5.8.3). Catalysed by sarcosine dehydrogenase: SARDH (130576689).

Reaction sequence 5
1. L-Serine + L-Homocysteine => L-Cystathionine. L-Serine + L-Homocysteine <=> L-Cystathionine + H2O (R01290, EC 4.2.1.22). Catalysed by cystathionine beta-synthase: 130581032, 130583377.
2. L-Cystathionine <=> L-Cysteine. L-Cystathionine + H2O <=> L-Cysteine + Ammonia + 2-Oxobutanoate (R01001, EC 4.4.1.1). Catalysed by cystathionine gamma-lyase: CTH (130587903).

Reaction sequence 6
1. L-Arginine => Guanidinoacetate. L-Arginine + Glycine <=> L-Ornithine + Guanidinoacetate (R00565, EC 2.1.4.1). Catalysed by glycine amidinotransferase: GATM (130575794).
2. Guanidinoacetate => Creatine. S-Adenosyl-L-methionine + Guanidinoacetate <=> S-Adenosyl-L-homocysteine + Creatine (R01883, EC 2.1.1.2). Catalysed by guanidinoacetate N-methyltransferase: GAMT (130580190).
3. Creatine => Phosphocreatine. ATP + Creatine <=> ADP + Phosphocreatine (R01881, EC 2.7.3.2). Catalysed by creatine kinase: CKB (130573351), CKMT2 (130583969), 130585741; creatine kinase M-type: 130587731.
4. Phosphocreatine => Creatinine. Phosphocreatine <=> Creatinine + Orthophosphate (R07420). Non-enzymatic.

Reaction sequence 7 (genes listed for only part of it)
1. Betaine => N,N-Dimethylglycine. Reaction R13016. No gene is listed for this step.
2. N,N-Dimethylglycine => Sarcosine. Reaction R01565 (DMGDH), as in step 2 of reaction sequence 4.
3. Sarcosine => Glycine. Sarcosine + H2O + Oxygen <=> Glycine + Formaldehyde + Hydrogen peroxide (R00610, EC 1.5.3.1). Catalysed by sarcosine oxidase / L-pipecolate oxidase: PIPOX (130576974).
4. Glycine <=> L-Serine. 5,10-Methylenetetrahydrofolate + Glycine + H2O <=> Tetrahydrofolate + L-Serine (R00945, EC 2.1.2.1). Catalysed by glycine hydroxymethyltransferase: 130587365, SHMT1 (130582522), SHMT2 (130584153).
5. L-Serine => Pyruvate. L-Serine <=> Pyruvate + Ammonia (R00220, EC 4.3.1.17, 4.3.1.19). Catalysed by threonine dehydratase: 130573056; L-serine/L-threonine ammonia-lyase: SDSL (130578249).

Further reactions
Glycine => Glyoxylate. Glycine + H2O + Oxygen <=> Glyoxylate + Ammonia + Hydrogen peroxide (R00366, EC 1.4.3.3). Catalysed by D-amino-acid oxidase: DAO (130580528).
Glycine <=> Sarcosine. S-Adenosyl-L-methionine + Glycine <=> S-Adenosyl-L-homocysteine + Sarcosine (R00367, EC 2.1.1.20). Catalysed by glycine N-methyltransferase: GNMT (130581316).
Glycine <=> L-2-Amino-3-oxobutanoic acid. Acetyl-CoA + Glycine <=> CoA + L-2-Amino-3-oxobutanoic acid (R00371, EC 2.3.1.29). Catalysed by glycine C-acetyltransferase: GCAT (130587153).
Aminoacetone => Methylglyoxal. Aminoacetone + H2O + Oxygen <=> Methylglyoxal + Ammonia + Hydrogen peroxide (R02529, EC 1.4.3.21, 1.4.3.4). Catalysed by monoamine oxidase: 130584568, 130584569; primary-amine oxidase: 130581429, 130581455.
Glycine <=> Glyoxylate. Glycine + 2-Oxoglutarate <=> Glyoxylate + L-Glutamate (R00372, EC 2.6.1.44). Catalysed by alanine-glyoxylate transaminase / (R)-3-amino-2-methylpropionate-pyruvate transaminase: AGXT2 (130572764); alanine-glyoxylate transaminase / serine-glyoxylate transaminase / serine-pyruvate transaminase: AGXT (130586842).
Glycine => 5-Aminolevulinate. Succinyl-CoA + Glycine <=> 5-Aminolevulinate + CoA + CO2 (R00830, EC 2.3.1.37). Catalysed by 5-aminolevulinate synthase: ALAS1 (130578592).
L-Threonine => 2-Oxobutanoate. L-Threonine <=> 2-Oxobutanoate + Ammonia (R00996, EC 4.3.1.19). Catalysed by threonine dehydratase: 130573056; L-serine/L-threonine ammonia-lyase: SDSL.
L-Threonine => L-2-Amino-3-oxobutanoic acid. L-Threonine + NAD+ <=> L-2-Amino-3-oxobutanoic acid + NADH + H+ (R01465, EC 1.1.1.103). Catalysed by threonine 3-dehydrogenase: 130585685.
L-Serine <=> Hydroxypyruvate. L-Serine + Pyruvate <=> Hydroxypyruvate + L-Alanine (R00585, EC 2.6.1.51). Catalysed by alanine-glyoxylate transaminase / serine-glyoxylate transaminase / serine-pyruvate transaminase: AGXT.
L-Serine <=> Glycine. L-Serine + Glyoxylate <=> Hydroxypyruvate + Glycine (R00588, EC 2.6.1.45). Catalysed by alanine-glyoxylate transaminase / serine-glyoxylate transaminase / serine-pyruvate transaminase: AGXT.
L-Serine <=> D-Serine (R00589, EC 5.1.1.18). Catalysed by serine racemase: SRR (130582705).
D-Serine <=> Pyruvate. D-Serine <=> Pyruvate + Ammonia (R00221, EC 4.3.1.18). Catalysed by D-serine ammonia-lyase: 130574625.
L-Serine => L-Cysteine. L-Serine + Hydrogen sulfide <=> L-Cysteine + H2O (R00891, EC 4.2.1.22). Catalysed by cystathionine beta-synthase: 130581032, 130583377.
D-Glycerate <=> Hydroxypyruvate. D-Glycerate + NAD+ <=> Hydroxypyruvate + NADH + H+ (R01388, EC 1.1.1.81). Catalysed by glyoxylate/hydroxypyruvate reductase: GRHPR (130585453).
D-Glycerate <=> Hydroxypyruvate. D-Glycerate + NADP+ <=> Hydroxypyruvate + NADPH + H+ (R01392, EC 1.1.1.79, 1.1.1.81). Catalysed by glyoxylate/hydroxypyruvate reductase: GRHPR.
D-Glycerate => 2-Phospho-D-glycerate. D-Glycerate + ATP <=> 2-Phospho-D-glycerate + ADP (R08572, EC 2.7.1.165). Catalysed by glycerate 2-kinase: GLYCTK (130578600).
2-Phospho-D-glycerate <=> 3-Phospho-D-glycerate (R01518, EC 5.4.2.11). Catalysed by 2,3-bisphosphoglycerate-dependent phosphoglycerate mutase: PGAM1 (130582022); bisphosphoglycerate/phosphoglycerate mutase: BPGM (130588970).

The pathway described above: Glycine, serine and threonine metabolism - Malurus melanocephalus (red-backed fairy wren)
KEGG pathway mmea00260
Class: Metabolism > Amino acid metabolism

Modules complete in this genome
Serine biosynthesis, glycerate-3P => serine (M00020)
Cysteine biosynthesis, homocysteine + serine => cysteine (M00338)
Creatine pathway (M00047)
Betaine biosynthesis, choline => betaine (M00555)
Glycine cleavage system (M00621)
Betaine metabolism, animals, betaine => glycine (M00974)
